Clusters of the STRING functional association network
Organism: Dinothrombium tinctorium

Outer mitochondrial membrane protein complex: B4U79_00803 (Uncharacterized protein); B4U79_03693 (Mitochondrial import receptor subunit TOM40 1-like protein); B4U79_00339 (Mitochondrial import receptor subunit TOM70-like protein); B4U79_13739 (Mitochondrial import receptor subunit TOM20-like protein); B4U79_15055 (Mitochondrial import receptor subunit TOM7-like protein)
Energy dependent regulation of mTOR by LKB1-AMPK: B4U79_06490 (Serine/threonine-protein kinase 32B-like isoform X1); B4U79_13309 (Ras-related GTP-binding protein C-like isoform X1); B4U79_14425 (Target of rapamycin complex subunit lst8-like isoform X1); B4U79_12736 (Serine/threonine-protein kinase TOR); B4U79_10200 (Regulatory-associated protein of mTOR-like protein); B4U79_01940 (Ribosomal protein S6 kinase); B4U79_02946 (Ras-related GTP-binding protein A-like protein); B4U79_03757 (Tuberin-like protein); B4U79_03756 (Tuberin-like protein); B4U79_03627 (Sodium-coupled neutral amino acid transporter 9-like protein); B4U79_11584 (GTP-binding protein Rheb-like protein); B4U79_14163 (GTP-binding protein Rheb-like protein); B4U79_04284 (Uncharacterized protein); B4U79_10259 (Tuberin-like protein); B4U79_00225 (Ragulator complex protein LAMTOR2-like isoform X1)
CHCH domain, and Mitochondrial intermembrane space protein transporter complex: B4U79_12464 (Mitochondrial intermembrane space import and assembly protein 40-like ); B4U79_09079 (Mitochondrial import inner membrane translocase subunit Tim8-like prot); B4U79_15972 (Coiled-coil-helix-coiled-coil-helix domain-containing protein 2-like p); B4U79_00139 (Sulfhydryl oxidase); B4U79_15596 (Mitochondrial import inner membrane translocase subunit Tim13-like pro)
Protein insertion into mitochondrial inner membrane, and Lipid kinase activity: B4U79_00326 (Tim10/DDP family zinc finger protein-like protein); B4U79_08927 (Acylglycerol kinase-like protein); B4U79_10891 (Cactin-like isoform X2); B4U79_00836 (Mitochondrial import inner membrane translocase subunit Tim9-like prot); B4U79_06472 (Uncharacterized protein)
MICOS complex, and SAM complex: B4U79_01506 (J domain-containing protein); B4U79_02394 (Metaxin-2-like protein); B4U79_03507 (Transmembrane protein 11: mitochondrial-like isoform X1); B4U79_07502 (MICOS complex subunit MIC60); B4U79_04791 (MICOS complex subunit); B4U79_10616 (Bac_surface_Ag domain-containing protein); B4U79_14413 (MICOS complex subunit MIC10); B4U79_11479 (MICOS complex subunit); B4U79_16086 (Uncharacterized protein); B4U79_16087 (Uncharacterized protein); B4U79_08627 (Metaxin-1-like protein)
Energy dependent regulation of mTOR by LKB1-AMPK: B4U79_13309 (Ras-related GTP-binding protein C-like isoform X1); B4U79_14425 (Target of rapamycin complex subunit lst8-like isoform X1); B4U79_12736 (Serine/threonine-protein kinase TOR); B4U79_10200 (Regulatory-associated protein of mTOR-like protein); B4U79_02946 (Ras-related GTP-binding protein A-like protein); B4U79_03756 (Tuberin-like protein); B4U79_03627 (Sodium-coupled neutral amino acid transporter 9-like protein); B4U79_11584 (GTP-binding protein Rheb-like protein); B4U79_04284 (Uncharacterized protein); B4U79_00225 (Ragulator complex protein LAMTOR2-like isoform X1)
SAM complex, and MICOS complex: B4U79_02394 (Metaxin-2-like protein); B4U79_07502 (MICOS complex subunit MIC60); B4U79_10616 (Bac_surface_Ag domain-containing protein); B4U79_14413 (MICOS complex subunit MIC10); B4U79_16086 (Uncharacterized protein); B4U79_08627 (Metaxin-1-like protein)
TOR complex, and Gtr1/RagA G protein: B4U79_13309 (Ras-related GTP-binding protein C-like isoform X1); B4U79_14425 (Target of rapamycin complex subunit lst8-like isoform X1); B4U79_12736 (Serine/threonine-protein kinase TOR); B4U79_10200 (Regulatory-associated protein of mTOR-like protein); B4U79_02946 (Ras-related GTP-binding protein A-like protein)
Mixed, incl. TspO/MBR family, and Eukaryotic porin: B4U79_05156 (Translocator protein-like isoform X3); B4U79_12739 (ADP/ATP translocase-like protein); B4U79_12316 (Voltage-dependent anion-selective channel-like protein); B4U79_10949 (Membrane-associated progesterone receptor component 2-like protein); B4U79_06251 (Translocator protein-like isoform X2); B4U79_08686 (AAA domain-containing protein)
Proton-transporting ATP synthase complex assembly: B4U79_00144 (ATP synthase mitochondrial F1 complex assembly factor 1-like protein); B4U79_13961 (ATP synthase mitochondrial F1 complex assembly factor 2-like protein); B4U79_01706 (UPF0562 protein C7orf55-like protein); B4U79_02969 (Oxidoreductase-like domain-containing protein 1); B4U79_11693 (UPF0562 protein C7orf55-like protein)
Mixed, incl. Iron-sulfur cluster assembly, and Heme metabolic process: B4U79_03316 (Frataxin-like protein); B4U79_08880 (Mitochondrial tRNA-specific 2-thiouridylase 1-like isoform X1); B4U79_08120 (Cysteine desulfurase: mitochondrial-like isoform X2); B4U79_03865 (tRNA modification GTPase MnmE-like protein); B4U79_14757 (Threonylcarbamoyladenosine tRNA methylthiotransferase-like protein); B4U79_00697 (Iron-sulfur cluster assembly 2: mitochondrial-like isoform X1); B4U79_03994 (Cytosolic Fe-S cluster assembly factor NUBP2-like protein); B4U79_01599 (Uncharacterized protein); B4U79_16430 (MMS19_N domain-containing protein); B4U79_04561 (UPF0586 protein C9orf41-like protein); B4U79_00957 (NFU1 iron-sulfur cluster scaffold-like protein); Ciao1 (Probable cytosolic iron-sulfur protein assembly protein Ciao1); B4U79_03872 (Iron-sulfur protein NUBPL-like protein); B4U79_05034 (Delta-aminolevulinic acid dehydratase); B4U79_18126 (HEM4 domain-containing protein); B4U79_00169 (BolA-like protein 2); B4U79_10691 (NADPH-dependent diflavin oxidoreductase 1); B4U79_10704 (Iron-sulfur cluster assembly 1-like protein); B4U79_12398 (Uncharacterized protein); B4U79_03202 (ATP-binding cassette sub-family B member 7-like protein); B4U79_06467 (Bcn92-like protein); B4U79_09974 (Ferrochelatase); B4U79_14998 (Cytosolic Fe-S cluster assembly factor NUBP1 homolog); B4U79_04229 (Glutaredoxin); B4U79_09166 (Tetratricopeptide repeat containing cytosolic Fe-S cluster assembly fa); B4U79_02686 (Putative tRNA N6-adenosine threonylcarbamoyltransferase-like protein); B4U79_15177 (Endonuclease V-like protein); B4U79_00400 (Mitotic spindle-associated MMXD complex subunit MIP18-like protein); B4U79_15490 (Selenocysteine lyase-like isoform X1); B4U79_05788 (Iron-sulfur cluster assembly enzyme ISCU-like protein); B4U79_03019 (Uroporphyrinogen decarboxylase); B4U79_12652 (Uncharacterized protein); B4U79_00246 (Ribosome-releasing factor 2-like protein); B4U79_06486 (Endoplasmic reticulum-Golgi intermediate compartment protein 3-like is); B4U79_15225 (Uncharacterized protein); B4U79_08384 (Probable tRNA N6-adenosine threonylcarbamoyltransferase); B4U79_08102 (Mitochondrial tRNA-specific 2-thiouridylase 1-like isoform X1); B4U79_01985 (Adrenodoxin-like protein); B4U79_08695 (Putative pseudouridine-5); B4U79_04635 (FHA domain-containing protein); B4U79_03654 (Glycoprotein-N-acetylgalactosamine 3-beta-galactosyltransferase 1-like); B4U79_18174 (Uncharacterized protein); B4U79_18163 (Uroporphyrinogen decarboxylase-like protein); B4U79_09779 (GIDA_assoc domain-containing protein); B4U79_09545 (Protoporphyrinogen oxidase); B4U79_15052 (Protein kinase domain-containing protein); B4U79_03807 (Porphobilinogen deaminase-like protein); B4U79_08346 (Endoplasmic reticulum-Golgi intermediate compartment protein 2-like pr); B4U79_10791 (Coproporphyrinogen-III oxidase-like protein); B4U79_11736 (Endoplasmic reticulum-Golgi intermediate compartment protein 1-like pr); B4U79_07824 (Anamorsin homolog); B4U79_08220 (Endoplasmic reticulum-Golgi intermediate compartment protein 1-like pr); B4U79_13373 (Endoplasmic reticulum-Golgi intermediate compartment protein 2-like pr); B4U79_03284 (YrdC domain-containing protein-like protein)
Iron-sulfur cluster assembly, and Heme metabolic process: B4U79_03316 (Frataxin-like protein); B4U79_08120 (Cysteine desulfurase: mitochondrial-like isoform X2); B4U79_14757 (Threonylcarbamoyladenosine tRNA methylthiotransferase-like protein); B4U79_00697 (Iron-sulfur cluster assembly 2: mitochondrial-like isoform X1); B4U79_03994 (Cytosolic Fe-S cluster assembly factor NUBP2-like protein); B4U79_01599 (Uncharacterized protein); B4U79_16430 (MMS19_N domain-containing protein); B4U79_04561 (UPF0586 protein C9orf41-like protein); B4U79_00957 (NFU1 iron-sulfur cluster scaffold-like protein); Ciao1 (Probable cytosolic iron-sulfur protein assembly protein Ciao1); B4U79_03872 (Iron-sulfur protein NUBPL-like protein); B4U79_05034 (Delta-aminolevulinic acid dehydratase); B4U79_18126 (HEM4 domain-containing protein); B4U79_00169 (BolA-like protein 2); B4U79_10691 (NADPH-dependent diflavin oxidoreductase 1); B4U79_10704 (Iron-sulfur cluster assembly 1-like protein); B4U79_03202 (ATP-binding cassette sub-family B member 7-like protein); B4U79_06467 (Bcn92-like protein); B4U79_09974 (Ferrochelatase); B4U79_14998 (Cytosolic Fe-S cluster assembly factor NUBP1 homolog); B4U79_04229 (Glutaredoxin); B4U79_09166 (Tetratricopeptide repeat containing cytosolic Fe-S cluster assembly fa); B4U79_15177 (Endonuclease V-like protein); B4U79_00400 (Mitotic spindle-associated MMXD complex subunit MIP18-like protein); B4U79_15490 (Selenocysteine lyase-like isoform X1); B4U79_05788 (Iron-sulfur cluster assembly enzyme ISCU-like protein); B4U79_03019 (Uroporphyrinogen decarboxylase); B4U79_12652 (Uncharacterized protein); B4U79_15225 (Uncharacterized protein); B4U79_01985 (Adrenodoxin-like protein); B4U79_18163 (Uroporphyrinogen decarboxylase-like protein); B4U79_09545 (Protoporphyrinogen oxidase); B4U79_03807 (Porphobilinogen deaminase-like protein); B4U79_10791 (Coproporphyrinogen-III oxidase-like protein); B4U79_07824 (Anamorsin homolog)
Iron-sulfur cluster assembly, and Glutaredoxin, PICOT-like: B4U79_03316 (Frataxin-like protein); B4U79_08120 (Cysteine desulfurase: mitochondrial-like isoform X2); B4U79_00697 (Iron-sulfur cluster assembly 2: mitochondrial-like isoform X1); B4U79_16430 (MMS19_N domain-containing protein); B4U79_00957 (NFU1 iron-sulfur cluster scaffold-like protein); Ciao1 (Probable cytosolic iron-sulfur protein assembly protein Ciao1); B4U79_03872 (Iron-sulfur protein NUBPL-like protein); B4U79_00169 (BolA-like protein 2); B4U79_10691 (NADPH-dependent diflavin oxidoreductase 1); B4U79_10704 (Iron-sulfur cluster assembly 1-like protein); B4U79_03202 (ATP-binding cassette sub-family B member 7-like protein); B4U79_06467 (Bcn92-like protein); B4U79_14998 (Cytosolic Fe-S cluster assembly factor NUBP1 homolog); B4U79_04229 (Glutaredoxin); B4U79_09166 (Tetratricopeptide repeat containing cytosolic Fe-S cluster assembly fa); B4U79_00400 (Mitotic spindle-associated MMXD complex subunit MIP18-like protein); B4U79_15490 (Selenocysteine lyase-like isoform X1); B4U79_05788 (Iron-sulfur cluster assembly enzyme ISCU-like protein); B4U79_12652 (Uncharacterized protein); B4U79_15225 (Uncharacterized protein); B4U79_01985 (Adrenodoxin-like protein); B4U79_07824 (Anamorsin homolog)
Mixed, incl. CIA complex, and Mrp/NBP35 ATP-binding protein: B4U79_16430 (MMS19_N domain-containing protein); Ciao1 (Probable cytosolic iron-sulfur protein assembly protein Ciao1); B4U79_03872 (Iron-sulfur protein NUBPL-like protein); B4U79_00169 (BolA-like protein 2); B4U79_10691 (NADPH-dependent diflavin oxidoreductase 1); B4U79_03202 (ATP-binding cassette sub-family B member 7-like protein); B4U79_14998 (Cytosolic Fe-S cluster assembly factor NUBP1 homolog); B4U79_09166 (Tetratricopeptide repeat containing cytosolic Fe-S cluster assembly fa); B4U79_00400 (Mitotic spindle-associated MMXD complex subunit MIP18-like protein); B4U79_15225 (Uncharacterized protein); B4U79_07824 (Anamorsin homolog)
CIA complex: B4U79_16430 (MMS19_N domain-containing protein); Ciao1 (Probable cytosolic iron-sulfur protein assembly protein Ciao1); B4U79_03872 (Iron-sulfur protein NUBPL-like protein); B4U79_09166 (Tetratricopeptide repeat containing cytosolic Fe-S cluster assembly fa); B4U79_00400 (Mitotic spindle-associated MMXD complex subunit MIP18-like protein)
Mitochondrial iron-sulfur cluster biogenesis, and Cysteine desulfurase: B4U79_03316 (Frataxin-like protein); B4U79_08120 (Cysteine desulfurase: mitochondrial-like isoform X2); B4U79_00697 (Iron-sulfur cluster assembly 2: mitochondrial-like isoform X1); B4U79_00957 (NFU1 iron-sulfur cluster scaffold-like protein); B4U79_10704 (Iron-sulfur cluster assembly 1-like protein); B4U79_06467 (Bcn92-like protein); B4U79_04229 (Glutaredoxin); B4U79_15490 (Selenocysteine lyase-like isoform X1); B4U79_05788 (Iron-sulfur cluster assembly enzyme ISCU-like protein); B4U79_12652 (Uncharacterized protein); B4U79_01985 (Adrenodoxin-like protein)
L-cysteine desulfurase complex, and Cysteine desulfurase: B4U79_03316 (Frataxin-like protein); B4U79_08120 (Cysteine desulfurase: mitochondrial-like isoform X2); B4U79_06467 (Bcn92-like protein); B4U79_15490 (Selenocysteine lyase-like isoform X1); B4U79_05788 (Iron-sulfur cluster assembly enzyme ISCU-like protein)
FeS cluster biogenesis, and Glutaredoxin, PICOT-like: B4U79_00697 (Iron-sulfur cluster assembly 2: mitochondrial-like isoform X1); B4U79_00957 (NFU1 iron-sulfur cluster scaffold-like protein); B4U79_10704 (Iron-sulfur cluster assembly 1-like protein); B4U79_04229 (Glutaredoxin); B4U79_12652 (Uncharacterized protein)
Heme metabolic process, and Porphyrin biosynthesis: B4U79_14757 (Threonylcarbamoyladenosine tRNA methylthiotransferase-like protein); B4U79_01599 (Uncharacterized protein); B4U79_05034 (Delta-aminolevulinic acid dehydratase); B4U79_18126 (HEM4 domain-containing protein); B4U79_09974 (Ferrochelatase); B4U79_15177 (Endonuclease V-like protein); B4U79_03019 (Uroporphyrinogen decarboxylase); B4U79_18163 (Uroporphyrinogen decarboxylase-like protein); B4U79_09545 (Protoporphyrinogen oxidase); B4U79_03807 (Porphobilinogen deaminase-like protein); B4U79_10791 (Coproporphyrinogen-III oxidase-like protein)
Porphyrin biosynthesis, and Heme metabolic process: B4U79_05034 (Delta-aminolevulinic acid dehydratase); B4U79_18126 (HEM4 domain-containing protein); B4U79_09974 (Ferrochelatase); B4U79_03019 (Uroporphyrinogen decarboxylase); B4U79_09545 (Protoporphyrinogen oxidase); B4U79_03807 (Porphobilinogen deaminase-like protein)
Mixed, incl. tRNA threonylcarbamoyladenosine metabolic process, and Endoplasmic reticulum vesicle transporter: B4U79_08880 (Mitochondrial tRNA-specific 2-thiouridylase 1-like isoform X1); B4U79_03865 (tRNA modification GTPase MnmE-like protein); B4U79_12398 (Uncharacterized protein); B4U79_02686 (Putative tRNA N6-adenosine threonylcarbamoyltransferase-like protein); B4U79_00246 (Ribosome-releasing factor 2-like protein); B4U79_06486 (Endoplasmic reticulum-Golgi intermediate compartment protein 3-like is); B4U79_08384 (Probable tRNA N6-adenosine threonylcarbamoyltransferase); B4U79_08102 (Mitochondrial tRNA-specific 2-thiouridylase 1-like isoform X1); B4U79_08695 (Putative pseudouridine-5); B4U79_04635 (FHA domain-containing protein); B4U79_03654 (Glycoprotein-N-acetylgalactosamine 3-beta-galactosyltransferase 1-like); B4U79_18174 (Uncharacterized protein); B4U79_09779 (GIDA_assoc domain-containing protein); B4U79_15052 (Protein kinase domain-containing protein); B4U79_08346 (Endoplasmic reticulum-Golgi intermediate compartment protein 2-like pr); B4U79_11736 (Endoplasmic reticulum-Golgi intermediate compartment protein 1-like pr); B4U79_08220 (Endoplasmic reticulum-Golgi intermediate compartment protein 1-like pr); B4U79_13373 (Endoplasmic reticulum-Golgi intermediate compartment protein 2-like pr); B4U79_03284 (YrdC domain-containing protein-like protein)
Endoplasmic reticulum vesicle transporter, and tRNA-specific 2-thiouridylase: B4U79_08880 (Mitochondrial tRNA-specific 2-thiouridylase 1-like isoform X1); B4U79_03865 (tRNA modification GTPase MnmE-like protein); B4U79_12398 (Uncharacterized protein); B4U79_00246 (Ribosome-releasing factor 2-like protein); B4U79_06486 (Endoplasmic reticulum-Golgi intermediate compartment protein 3-like is); B4U79_08102 (Mitochondrial tRNA-specific 2-thiouridylase 1-like isoform X1); B4U79_09779 (GIDA_assoc domain-containing protein); B4U79_08346 (Endoplasmic reticulum-Golgi intermediate compartment protein 2-like pr); B4U79_11736 (Endoplasmic reticulum-Golgi intermediate compartment protein 1-like pr); B4U79_08220 (Endoplasmic reticulum-Golgi intermediate compartment protein 1-like pr); B4U79_13373 (Endoplasmic reticulum-Golgi intermediate compartment protein 2-like pr)
tRNA-specific 2-thiouridylase, and Mitochondrial RNA modification: B4U79_08880 (Mitochondrial tRNA-specific 2-thiouridylase 1-like isoform X1); B4U79_03865 (tRNA modification GTPase MnmE-like protein); B4U79_08102 (Mitochondrial tRNA-specific 2-thiouridylase 1-like isoform X1); B4U79_09779 (GIDA_assoc domain-containing protein); B4U79_08220 (Endoplasmic reticulum-Golgi intermediate compartment protein 1-like pr)
tRNA threonylcarbamoyladenosine metabolic process: B4U79_02686 (Putative tRNA N6-adenosine threonylcarbamoyltransferase-like protein); B4U79_08384 (Probable tRNA N6-adenosine threonylcarbamoyltransferase); B4U79_18174 (Uncharacterized protein); B4U79_15052 (Protein kinase domain-containing protein); B4U79_03284 (YrdC domain-containing protein-like protein)
Wybutosine metabolic process, and SAM-dependent methyltransferase TRM5/TYW2-type: B4U79_11083 (S-adenosyl-L-methionine-dependent tRNA 4-demethylwyosine synthase-like); B4U79_11685 (Uncharacterized protein); B4U79_00288 (tRNA wybutosine-synthesizing protein 2-like protein); B4U79_06542 (tRNA (guanine(37)-N1)-methyltransferase); B4U79_02238 (Cap-specific mRNA (Nucleoside-2'-O-)-methyltransferase 1-like protein); B4U79_02724 (Zinc finger protein 706-like protein); B4U79_00234 (Leucine carboxyl methyltransferase 2-like protein); B4U79_03391 (tRNA wybutosine-synthesizing protein 5-like protein); B4U79_15671 (S-adenosyl-L-methionine-dependent tRNA 4-demethylwyosine synthase-like); B4U79_08405 (Putative tRNA pseudouridine synthase Pus10-like protein)
Wybutosine metabolic process, and SAM-dependent methyltransferase TRM5/TYW2-type: B4U79_11083 (S-adenosyl-L-methionine-dependent tRNA 4-demethylwyosine synthase-like); B4U79_00288 (tRNA wybutosine-synthesizing protein 2-like protein); B4U79_06542 (tRNA (guanine(37)-N1)-methyltransferase); B4U79_00234 (Leucine carboxyl methyltransferase 2-like protein); B4U79_03391 (tRNA wybutosine-synthesizing protein 5-like protein)
Polyketide synthase, beta-ketoacyl synthase domain, and Short-chain dehydrogenase/reductase SDR: B4U79_03593 (3-oxoacyl-[acyl-carrier-protein] reductase FabG-like protein); B4U79_18917 (Ketoacyl_synth_N domain-containing protein); B4U79_04976 (Carrier domain-containing protein); B4U79_00096 (Fatty acid synthase-like protein); B4U79_01243 (PKS_KS domain-containing protein); B4U79_00881 (L-aminoadipate-semialdehyde dehydrogenase-phosphopantetheinyl transfer); B4U79_14605 (Tropinone reductase 2-like protein); B4U79_02173 (Malonyl CoA-acyl carrier protein transacylase-like protein); B4U79_04032 (Fatty acid synthase-like protein); B4U79_08962 (Hydroxysteroid dehydrogenase-like protein 3); B4U79_01907 (3-oxoacyl-[acyl-carrier-protein] reductase FabG-like protein); B4U79_00194 (Hydroxysteroid dehydrogenase-like protein 3); B4U79_17166 (PKS_KS domain-containing protein); B4U79_08332 (Putative oxidoreductase-like protein); B4U79_02900 (Epidermal retinol dehydrogenase 2-like isoform X1); B4U79_01879 (Short-chain dehydrogenase/reductase family 16C member 6-like protein); B4U79_06951 (Tropinone reductase 2-like protein); B4U79_08222 (Dehydrogenase/reductase-like protein); B4U79_00072 (Carbonyl reductase family member 4-like protein); B4U79_07867 (PKS_KS domain-containing protein); B4U79_09900 (Fatty acid synthase-like protein); B4U79_09386 (Fatty acid synthase-like protein); B4U79_11739 (Non-ribosomal peptide synthetase-like protein); B4U79_10660 (PKS_KS domain-containing protein); B4U79_11134 (Short-chain dehydrogenase-like protein); B4U79_05512 (Dehydrogenase/reductase SDR family member 4-like protein); B4U79_16330 (PKS_KS domain-containing protein); B4U79_16310 (Carrier domain-containing protein); B4U79_02612 (3-oxoacyl-[acyl-carrier-protein] synthase-like protein); B4U79_02505 (Dehydrogenase/reductase SDR family member 4-like protein); B4U79_04974 (Hydroxysteroid dehydrogenase-like protein 3); B4U79_00027 (Hydroxysteroid dehydrogenase-like protein 3); B4U79_19234 (Fatty acid synthase-like protein); B4U79_07399 (PKS_KS domain-containing protein); B4U79_08365 (Uncharacterized protein); B4U79_13797 (PKS_KS domain-containing protein); B4U79_07586 (PKS_KS domain-containing protein); B4U79_06522 (Putative oxidoreductase-like protein); B4U79_16594 (Carrier domain-containing protein); B4U79_12158 (3-oxoacyl-[acyl-carrier-protein] reductase FabG-like protein); B4U79_08737 (3-oxoacyl-[acyl-carrier-protein] reductase FabG-like protein); B4U79_02952 (AMP-binding domain-containing protein); B4U79_09741 (Reticulon-4-interacting protein 1-like protein); B4U79_07780 (Carrier domain-containing protein); B4U79_09963 (Carrier domain-containing protein); B4U79_16219 (Carrier domain-containing protein); B4U79_08415 (PKS_AT domain-containing protein); B4U79_10551 (Short-chain alcohol dehydrogenase-like protein); B4U79_10038 (PKS_KS domain-containing protein); B4U79_17573 (Non-ribosomal peptide synthetase-like protein); B4U79_10136 (Uncharacterized protein); B4U79_02034 (Synaptic vesicle membrane protein VAT-1-like isoform X2); B4U79_17311 (Peptidase A2 domain-containing protein); B4U79_07192 (Sodium-dependent phosphate transport protein 2B-like protein); B4U79_05036 (Epidermal retinol dehydrogenase 2-like protein)
Mixed, incl. Polyketide synthase, beta-ketoacyl synthase domain, and Testosterone 17-beta-dehydrogenase (NADP+) activity: B4U79_03593 (3-oxoacyl-[acyl-carrier-protein] reductase FabG-like protein); B4U79_04976 (Carrier domain-containing protein); B4U79_01243 (PKS_KS domain-containing protein); B4U79_00881 (L-aminoadipate-semialdehyde dehydrogenase-phosphopantetheinyl transfer); B4U79_14605 (Tropinone reductase 2-like protein); B4U79_02173 (Malonyl CoA-acyl carrier protein transacylase-like protein); B4U79_04032 (Fatty acid synthase-like protein); B4U79_08962 (Hydroxysteroid dehydrogenase-like protein 3); B4U79_01907 (3-oxoacyl-[acyl-carrier-protein] reductase FabG-like protein); B4U79_17166 (PKS_KS domain-containing protein); B4U79_08332 (Putative oxidoreductase-like protein); B4U79_06951 (Tropinone reductase 2-like protein); B4U79_08222 (Dehydrogenase/reductase-like protein); B4U79_00072 (Carbonyl reductase family member 4-like protein); B4U79_07867 (PKS_KS domain-containing protein); B4U79_09900 (Fatty acid synthase-like protein); B4U79_09386 (Fatty acid synthase-like protein); B4U79_11739 (Non-ribosomal peptide synthetase-like protein); B4U79_10660 (PKS_KS domain-containing protein); B4U79_11134 (Short-chain dehydrogenase-like protein); B4U79_05512 (Dehydrogenase/reductase SDR family member 4-like protein); B4U79_16330 (PKS_KS domain-containing protein); B4U79_16310 (Carrier domain-containing protein); B4U79_02612 (3-oxoacyl-[acyl-carrier-protein] synthase-like protein); B4U79_02505 (Dehydrogenase/reductase SDR family member 4-like protein); B4U79_04974 (Hydroxysteroid dehydrogenase-like protein 3); B4U79_00027 (Hydroxysteroid dehydrogenase-like protein 3); B4U79_19234 (Fatty acid synthase-like protein); B4U79_07399 (PKS_KS domain-containing protein); B4U79_08365 (Uncharacterized protein); B4U79_13797 (PKS_KS domain-containing protein); B4U79_07586 (PKS_KS domain-containing protein); B4U79_06522 (Putative oxidoreductase-like protein); B4U79_16594 (Carrier domain-containing protein); B4U79_12158 (3-oxoacyl-[acyl-carrier-protein] reductase FabG-like protein); B4U79_08737 (3-oxoacyl-[acyl-carrier-protein] reductase FabG-like protein); B4U79_02952 (AMP-binding domain-containing protein); B4U79_09741 (Reticulon-4-interacting protein 1-like protein); B4U79_07780 (Carrier domain-containing protein); B4U79_09963 (Carrier domain-containing protein); B4U79_16219 (Carrier domain-containing protein); B4U79_08415 (PKS_AT domain-containing protein); B4U79_10551 (Short-chain alcohol dehydrogenase-like protein); B4U79_10038 (PKS_KS domain-containing protein); B4U79_17573 (Non-ribosomal peptide synthetase-like protein); B4U79_02034 (Synaptic vesicle membrane protein VAT-1-like isoform X2); B4U79_17311 (Peptidase A2 domain-containing protein); B4U79_07192 (Sodium-dependent phosphate transport protein 2B-like protein); B4U79_05036 (Epidermal retinol dehydrogenase 2-like protein)
